N(7)-methylguanine-tRNA biosynthesis in Alteromonas mediterranea DE

Class: tRNA modification. Proteins placed by automatic annotation (unreviewed entries).

Member: tRNA (guanine(46)-N(7))-methyltransferase (EC 2.1.1.33). Genes: trmB (MADE_1001375, F2G3U5)
  guanosine(46) in tRNA + S-adenosyl-L-methionine = N(7)-methylguanosine(46) in tRNA + S-adenosyl-L-homocysteine [RHEA:42708]
